Organism: Fontimonas thermophila. Proteins placed by automatic annotation (unreviewed entries).

Sub-pathway: L-homocysteine from S-adenosyl-L-homocysteine
Step 1 of 1: adenosylhomocysteinase (EC 3.13.2.1). Genes: ahcY (SAMN04488120_1114, A0A1I2JXL2)
  S-adenosyl-L-homocysteine + H2O = L-homocysteine + adenosine [RHEA:21708]

Pathway: L-homocysteine biosynthesis (amino-acid biosynthesis) in Fontimonas thermophila.
